A KEGG organism pathway
Organism: Luteibacter aegosomatissinici (Prokaryotes > Bacteria > other Gammaproteobacteria > Luteibacter)
Genes are placed on KEGG's reference pathway by orthology. The organism may not use every step.
Only part of this genome's gene assignments is listed here.

Reaction sequence 1:
(1) beta-D-Glucose 6-phosphate => D-Glucono-1,5-lactone 6-phosphate. beta-D-Glucose 6-phosphate + NADP+ <=> D-Glucono-1,5-lactone 6-phosphate + NADPH + H+ (R02736, EC 1.1.1.363, 1.1.1.49). Catalysed by glucose-6-phosphate 1-dehydrogenase: zwf (L2Y97_04765), zwf (L2Y97_11160), zwf (L2Y97_21730). Alternatively: beta-D-Glucose 6-phosphate + NAD+ <=> D-Glucono-1,5-lactone 6-phosphate + NADH + H+ (R10907, EC 1.1.1.363). Catalysed by glucose-6-phosphate 1-dehydrogenase: zwf.
(2) D-Glucono-1,5-lactone 6-phosphate => 6-Phospho-D-gluconate. D-Glucono-1,5-lactone 6-phosphate + H2O <=> 6-Phospho-D-gluconate (R02035, EC 3.1.1.31). Catalysed by 6-phosphogluconolactonase: pgl (L2Y97_21725).
(3) 6-Phospho-D-gluconate => D-Ribulose 5-phosphate. 6-Phospho-D-gluconate + NADP+ <=> D-Ribulose 5-phosphate + CO2 + NADPH + H+ (R01528, EC 1.1.1.44). Catalysed by 6-phosphogluconate dehydrogenase: gnd (L2Y97_08825), gndA (L2Y97_13920). Alternatively: 6-Phospho-D-gluconate + NAD+ <=> D-Ribulose 5-phosphate + CO2 + NADH + H+ (R10221, EC 1.1.1.343). Catalysed by 6-phosphogluconate dehydrogenase: gnd, gndA.
(4) D-Ribulose 5-phosphate <=> D-Xylulose 5-phosphate (R01529, EC 5.1.3.1). Catalysed by ribulose-phosphate 3-epimerase: rpe (L2Y97_19130).
(5) From the product of step 3: D-Ribulose 5-phosphate <=> D-Ribose 5-phosphate. D-Ribose 5-phosphate <=> D-Ribulose 5-phosphate (R01056, EC 5.3.1.6). Catalysed by ribose 5-phosphate isomerase A: rpiA (L2Y97_19765).
(6) D-Ribose 5-phosphate + D-Xylulose 5-phosphate <=> Sedoheptulose 7-phosphate + D-Glyceraldehyde 3-phosphate. Sedoheptulose 7-phosphate + D-Glyceraldehyde 3-phosphate <=> D-Ribose 5-phosphate + D-Xylulose 5-phosphate (R01641, EC 2.2.1.1). Catalysed by transketolase: tkt (L2Y97_04210).
(7) Sedoheptulose 7-phosphate + D-Glyceraldehyde 3-phosphate <=> D-Erythrose 4-phosphate + D-Fructose 6-phosphate (R08575, EC 2.2.1.2). Catalysed by transaldolase: tal (L2Y97_01990).
(8) D-Erythrose 4-phosphate + D-Xylulose 5-phosphate <=> D-Fructose 6-phosphate + D-Glyceraldehyde 3-phosphate. D-Fructose 6-phosphate + D-Glyceraldehyde 3-phosphate <=> D-Erythrose 4-phosphate + D-Xylulose 5-phosphate (R01067, EC 2.2.1.1). Catalysed by transketolase: tkt.
(9) D-Fructose 6-phosphate <=> alpha-D-Glucose 6-phosphate. alpha-D-Glucose 6-phosphate <=> D-Fructose 6-phosphate (R13199, EC 5.3.1.9). Catalysed by glucose-6-phosphate isomerase: pgi (L2Y97_14985).
(10) alpha-D-Glucose 6-phosphate <=> beta-D-Glucose 6-phosphate (R02739, EC 5.3.1.9). Catalysed by glucose-6-phosphate isomerase: pgi.

Reaction sequence 2:
(1) beta-D-Glucose 6-phosphate => D-Glucono-1,5-lactone 6-phosphate. Reaction R02736 (zwf), as in step 1 of reaction sequence 1.
(2) D-Glucono-1,5-lactone 6-phosphate => 6-Phospho-D-gluconate. Reaction R02035 (pgl), as in step 2 of reaction sequence 1.
(3) 6-Phospho-D-gluconate => 2-Dehydro-3-deoxy-6-phospho-D-gluconate. 6-Phospho-D-gluconate <=> 2-Dehydro-3-deoxy-6-phospho-D-gluconate + H2O (R02036, EC 4.2.1.12). Catalysed by phosphogluconate dehydratase: edd (L2Y97_21720).
(4) 2-Dehydro-3-deoxy-6-phospho-D-gluconate <=> D-Glyceraldehyde 3-phosphate + Pyruvate (R05605, EC 4.1.2.14). Catalysed by 2-dehydro-3-deoxyphosphogluconate aldolase / (4S)-4-hydroxy-2-oxoglutarate aldolase: eda (L2Y97_21715).

Further reactions:
  D-Fructose 1,6-bisphosphate => D-Fructose 6-phosphate. D-Fructose 1,6-bisphosphate + H2O <=> D-Fructose 6-phosphate + Orthophosphate (R00762, EC 3.1.3.11). Catalysed by fructose-1,6-bisphosphatase I: L2Y97_00595.
  alpha-D-Glucose 6-phosphate <=> beta-D-Fructose 6-phosphate (R02740, EC 5.3.1.9). Catalysed by glucose-6-phosphate isomerase: pgi.
  D-Gluconic acid => 6-Phospho-D-gluconate. ATP + D-Gluconic acid <=> ADP + 6-Phospho-D-gluconate (R01737, EC 2.7.1.12). Catalysed by gluconokinase: L2Y97_20520.
  D-Gluconic acid <=> 2-Keto-D-gluconic acid. D-Gluconic acid + NADP+ <=> 2-Keto-D-gluconic acid + NADPH + H+ (R01739, EC 1.1.1.215). Catalysed by glyoxylate/hydroxypyruvate/2-ketogluconate reductase: L2Y97_08495.
  D-Gluconic acid => 2-Keto-D-gluconic acid. D-Gluconic acid + FAD <=> 2-Keto-D-gluconic acid + FADH2 (R01741, EC 1.1.99.3). Catalysed by gluconate 2-dehydrogenase alpha chain: L2Y97_11035.
  alpha-D-Ribose 1-phosphate <=> D-Ribose 5-phosphate (R01057, EC 5.4.2.2). Catalysed by phosphoglucomutase: pgm (L2Y97_11170).

Name of this pathway: Pentose phosphate pathway - Luteibacter aegosomatissinici
KEGG pathway laeo00030
Class: Metabolism > Carbohydrate metabolism

The pentose phosphate pathway is a process of glucose turnover that produces NADPH as reducing equivalents and pentoses as essential parts of nucleotides. There are two different phases in the pathway. One is irreversible oxidative phase in which glucose-6P is converted to ribulose-5P by oxidative decarboxylation, and NADPH is generated. The other is reversible non-oxidative phase in which phosphorylated sugars are interconverted to generate xylulose-5P, ribulose-5P, and ribose-5P. Phosphoribosyl pyrophosphate (PRPP) formed from ribose-5P is an activated compound used in the biosynthesis of histidine and purine/pyrimidine nucleotides. This pathway map also shows the Entner-Doudoroff pathway where 6-P-gluconate is dehydrated and then cleaved into pyruvate and glyceraldehyde-3P.

Modules complete in this genome:
  Pentose phosphate pathway (Pentose phosphate cycle) (M00004)
  Pentose phosphate pathway, oxidative phase, glucose-6P => ribulose-5P (M00006)
  Pentose phosphate pathway, non-oxidative phase, fructose-6P => ribose-5P (M00007)
  Entner-Doudoroff pathway, glucose-6P => glyceraldehyde-3P + pyruvate (M00008)
